MapMan bin: Protein homeostasis > proteolysis > serine-type peptidase activities > S54-class protease (RBL))
Species: Aegilops tauschii
Database: MapMan bin assignment (PLAZA 5.0)
Identifier: 19.4.2.6
Parent bin: Protein homeostasis > proteolysis > serine-type peptidase activities

Genes assigned to this bin (21):
AET7Gv20660700, AET2Gv21288200, AET2Gv20271500, AET3Gv20889900, AET3Gv20419100, AET2Gv20064200, AET1Gv20314900, AET4Gv20289500, AET5Gv20867900, AET3Gv20157300, AET1Gv20604600, AET3Gv20705300, AET5Gv20564800, AET6Gv20909800, AET1Gv20479200, AET4Gv20824400, AET3Gv20755800, AET6Gv20908200, AET5Gv20723900, AET2Gv20892000, AET3Gv20414400
